Organism: Mus musculus (translated from human by orthology)

Regulation collected from pathway and interaction resources:
Myc (Myc proto-oncogene protein) activates [this gene product] [SPIKE; PMID 17093053]
Myc (Myc proto-oncogene protein) induces transcription of [this gene product] [ENCODE-proximal, TRRUST, DoRothEA confidence D; PMID 22284678]
Tp53 (Cellular tumor antigen p53) represses transcription of [this gene product] [TRRUST, DoRothEA confidence D; PMID 22284678]
Binding partners, no direction known: Cftr [HINT, SPIKE; PMID 17110338, 26618866, 17145710]; Kpnb1 [HINT, HPRD; PMID 26496610, 35271311, 9214382, 10228156]; Ran [HINT, HPRD, SPIKE; PMID 27114554, 35271311, 9214382, 17145710]

Target: Ipo7
Identifier: Q9EPL8
Protein name: Importin-7